Pathway: Drug metabolism - other enzymes - Loxodonta africana (African savanna elephant)
KEGG pathway lav00983
Organism: Loxodonta africana (African savanna elephant) (Eukaryotes > Animals > Mammals > Proboscidea)
Derived from the reference map by orthology, which does not show that the pathway is active here.
Class: Metabolism > Xenobiotics biodegradation and metabolism

Reactions
Capecitabine (JAN/USP/INN) => 5'-Deoxy-5-fluorocytidine. Capecitabine + H2O <=> 5'-Deoxy-5-fluorocytidine + 1-Pentanol + CO2 (R08220, EC 3.1.1.1). Catalysed by carboxylesterase 1: 100674358, 111752344; carboxylesterase 2: CES2 (100656329).
5'-Deoxy-5-fluorocytidine => Doxifluridine (JP19/INN). 5'-Deoxy-5-fluorocytidine + H2O <=> 5'-Deoxy-5-fluorouridine + Ammonia (R08221, EC 3.5.4.5). Catalysed by cytidine deaminase: CDA (100671763).
Doxifluridine (JP19/INN) => Fluorouracil (JP19/USP/INN). 5'-Deoxy-5-fluorouridine + Orthophosphate <=> 5-FU + 5-Deoxyribose-1-phosphate (R08222, EC 2.4.2.4). Catalysed by thymidine phosphorylase: TYMP (100656090).
Fluorouracil (JP19/USP/INN) => 5,6-Dihydro-5-fluorouracil. 5-FU + NADPH + H+ <=> 5,6-Dihydro-5-fluorouracil + NADP+ (R08226, EC 1.3.1.2). Catalysed by dihydropyrimidine dehydrogenase (NADP+): DPYD (100676827).
5,6-Dihydro-5-fluorouracil => alpha-Fluoro-beta-ureidopropionic acid. 5,6-Dihydro-5-fluorouracil + H2O <=> alpha-Fluoro-beta-ureidopropionic acid (R08227, EC 3.5.2.2). Catalysed by dihydropyrimidinase: DPYS (100675085).
alpha-Fluoro-beta-ureidopropionic acid => alpha-Fluoro-beta-alanine. alpha-Fluoro-beta-ureidopropionic acid + H2O <=> alpha-Fluoro-beta-alanine + CO2 + Ammonia (R08228, EC 3.5.1.6). Catalysed by beta-ureidopropionase: UPB1 (100677215).
Fluorouracil (JP19/USP/INN) <=> 5-Fluorouridine. 5-FU + alpha-D-Ribose 1-phosphate <=> 5-Fluorouridine + Orthophosphate (R08229, EC 2.4.2.3). Catalysed by uridine phosphorylase: UPP1 (100661133), UPP2 (100666332).
5-Fluorouridine => 5-Fluorouridine monophosphate. 5-Fluorouridine + ATP <=> 5-Fluorouridine monophosphate + ADP (R08232, EC 2.7.1.48). Catalysed by uridine kinase: UCK2 (100659360), UCK1 (100662463), UCKL1 (100668961).
5-Fluorouridine monophosphate => 5-Fluorouridine diphosphate. ATP + 5-Fluorouridine monophosphate <=> ADP + 5-Fluorouridine diphosphate (R11891, EC 2.7.4.14). Catalysed by UMP-CMP kinase: CMPK1 (100672042).
5-Fluorouridine diphosphate => 5-Fluorodeoxyuridine diphosphate. 5-Fluorodeoxyuridine diphosphate + Thioredoxin disulfide + H2O <=> 5-Fluorouridine diphosphate + Thioredoxin (R11893, EC 1.17.4.1). Catalysed by ribonucleoside-diphosphate reductase subunit M1: RRM1 (100677500); ribonucleoside-diphosphate reductase subunit M2: RRM2 (100664945), RRM2B (100673076).
5-Fluorodeoxyuridine diphosphate => 5-Fluorodeoxyuridine triphosphate. ATP + 5-Fluorodeoxyuridine diphosphate <=> ADP + 5-Fluorodeoxyuridine triphosphate (R11895, EC 2.7.4.6). Catalysed by nucleoside-diphosphate kinase: NME6 (100659706), NME7 (100663995), 100664957, NME4 (100676539), NME2 (104845399).
5-Fluorodeoxyuridine triphosphate => 5-Fluorodeoxyuridine monophosphate. 5-Fluorodeoxyuridine triphosphate + H2O <=> 5-Fluorodeoxyuridine monophosphate + Diphosphate (R11896, EC 3.6.1.23). Catalysed by dUTP diphosphatase: DUT (100657959).
5-Fluorodeoxyuridine monophosphate => 5-Fluorodeoxyuridine diphosphate. ATP + 5-Fluorodeoxyuridine monophosphate <=> ADP + 5-Fluorodeoxyuridine diphosphate (R11892, EC 2.7.4.14). Catalysed by UMP-CMP kinase: CMPK1.
5-Fluorouridine diphosphate => 5-Fluorouridine triphosphate. ATP + 5-Fluorouridine diphosphate <=> ADP + 5-Fluorouridine triphosphate (R11894, EC 2.7.4.6). Catalysed by nucleoside-diphosphate kinase: NME6, NME7, 100664957, NME4, NME2.
Fluorouracil (JP19/USP/INN) <=> Floxuridine (USP/INN). 5-FU + 2-Deoxy-D-ribose 1-phosphate <=> 5-Fluorodeoxyuridine + Orthophosphate (R08230, EC 2.4.2.4). Catalysed by thymidine phosphorylase: TYMP.
Floxuridine (USP/INN) => 5-Fluorodeoxyuridine monophosphate. 5-Fluorodeoxyuridine + ATP <=> 5-Fluorodeoxyuridine monophosphate + ADP (R08233, EC 2.7.1.21). Catalysed by thymidine kinase: TK2 (100653774), TK1 (100671309).
Fluorouracil (JP19/USP/INN) => 5-Fluorouridine monophosphate. 5-FU + 5-Phospho-alpha-D-ribose 1-diphosphate <=> 5-Fluorouridine monophosphate + Diphosphate (R08231, EC 2.4.2.10). Catalysed by uridine monophosphate synthetase: UMPS (100669390).
Mercaptopurine (INN) => 6-Thiourate. 6-Mercaptopurine + 2 H2O + 2 Oxygen <=> 6-Thiourate + 2 Hydrogen peroxide (R08235, EC 1.17.3.2). Catalysed by xanthine dehydrogenase/oxidase: XDH (100672640).
Mercaptopurine (INN) => 6-Methylmercaptopurine. 6-Mercaptopurine + S-Adenosyl-L-methionine <=> 6-Methylmercaptopurine + S-Adenosyl-L-homocysteine (R08236, EC 2.1.1.67). Catalysed by thiopurine S-methyltransferase: TPMT (100658033).
6-Methylmercaptopurine => 6-Methylthiopurine 5'-monophosphate ribonucleotide. 6-Methylmercaptopurine + 5-Phospho-alpha-D-ribose 1-diphosphate <=> 6-Methylthiopurine 5'-monophosphate ribonucleotide + Diphosphate (R08238, EC 2.4.2.8). Catalysed by hypoxanthine phosphoribosyltransferase: HPRT1 (100671607).
Mercaptopurine (INN) => 6-Thioinosine-5'-monophosphate. 6-Mercaptopurine + 5-Phospho-alpha-D-ribose 1-diphosphate <=> 6-Thioinosine-5'-monophosphate + Diphosphate (R08237, EC 2.4.2.8). Catalysed by hypoxanthine phosphoribosyltransferase: HPRT1.
6-Thioinosine-5'-monophosphate => 6-Methylthiopurine 5'-monophosphate ribonucleotide. 6-Thioinosine-5'-monophosphate + S-Adenosyl-L-methionine <=> 6-Methylthiopurine 5'-monophosphate ribonucleotide + S-Adenosyl-L-homocysteine (R08239, EC 2.1.1.67). Catalysed by thiopurine S-methyltransferase: TPMT.
6-Thioinosine-5'-monophosphate => 6-Thioxanthine 5'-monophosphate. 6-Thioinosine-5'-monophosphate + NAD+ + H2O <=> 6-Thioxanthine 5'-monophosphate + NADH + H+ (R08240, EC 1.1.1.205). Catalysed by IMP dehydrogenase: IMPDH2 (100656207), IMPDH1 (100670882).
6-Thioxanthine 5'-monophosphate => 6-Thioguanosine monophosphate. 6-Thioxanthine 5'-monophosphate + ATP + L-Glutamine + H2O <=> 6-Thioguanosine monophosphate + AMP + Diphosphate + L-Glutamate (R08244, EC 6.3.5.2). Catalysed by GMP synthase (glutamine-hydrolysing): GMPS (100668563).
6-Thioguanosine monophosphate => 6-Methylthioguanosine monophosphate. 6-Thioguanosine monophosphate + S-Adenosyl-L-methionine <=> 6-Methylthioguanosine monophosphate + S-Adenosyl-L-homocysteine (R08246, EC 2.1.1.67). Catalysed by thiopurine S-methyltransferase: TPMT.
6-Mercaptopurine ribonucleoside triphosphate => 6-Thioinosine-5'-monophosphate. 6-Mercaptopurine ribonucleoside triphosphate + H2O <=> 6-Thioinosine-5'-monophosphate + Diphosphate (R08243, EC 3.6.1.66). Catalysed by XTP/dITP diphosphohydrolase: ITPA (100666930).
Tioguanine (INN) => 6-Thioguanosine monophosphate. Thioguanine + 5-Phospho-alpha-D-ribose 1-diphosphate <=> 6-Thioguanosine monophosphate + Diphosphate (R08245, EC 2.4.2.8). Catalysed by hypoxanthine phosphoribosyltransferase: HPRT1.
N-Acetylisoniazid => Isonicotinic acid + Acetylhydrazine. N-Acetylisoniazid + H2O <=> Acetylhydrazine + Isonicotinic acid (R08249, EC 3.1.1.1). Catalysed by carboxylesterase 1: 100674358, 111752344.
Hepatotoxins => R-S-Glutathione. Hepatotoxins + Glutathione <=> R-S-Glutathione (R11905, EC 2.5.1.18). Catalysed by glutathione S-transferase: MGST3 (100654331), MGST2 (100654410), MGST1 (100654951), 100659524, 100666354, 100666638, 100666921, GSTM3 (100667211), 100668813, 100669275, 100670040, 100670476, 100670760, GSTA4 (100672857), 100673430, 100674860, 100675090, GSTT4 (100675794), 100677494; glutathione S-transferase P: GSTP1 (100669606).
Isoniazid (JP19/USP/INN) => Hydrazine + Isonicotinic acid. Isoniazid + H2O <=> Isonicotinic acid + Hydrazine (R08251, EC 3.1.1.1). Catalysed by carboxylesterase 1: 100674358, 111752344.
Irinotecan (INN) => SN-38. Irinotecan + H2O <=> SN-38 + 1,4'-Bipiperidine-1'-carboxylic acid (R08255, EC 3.1.1.1). Catalysed by carboxylesterase 1: 100674358, 111752344; carboxylesterase 2: CES2.
SN-38 => SN38 glucuronide. SN-38 + UDP-glucuronate <=> SN38 glucuronide + UDP (R08259, EC 2.4.1.17). Catalysed by glucuronosyltransferase: 100660608, 100662036, 100662317, 100662603, 100663166, 100663533, 100663710, 100664281, UGT2A2 (100669866), 100670349, 100670816, 100671295.
SN38 glucuronide => SN-38. SN38 glucuronide + H2O <=> SN-38 + D-Glucuronate (R08260, EC 3.2.1.31). Catalysed by beta-glucuronidase: GUSB (100664107).
NPC => SN-38. NPC + H2O <=> SN-38 + 4-Amino-1-piperidinecarboxylic acid (R08258, EC 3.1.1.1). Catalysed by carboxylesterase 1: 100674358, 111752344; carboxylesterase 2: CES2.
Isoniazid (JP19/USP/INN) => Isonicotinoyl radical. Isoniazid + Hydrogen peroxide <=> Isonicotinoyl radical + Diimine + 2 H2O (R11906, EC 1.11.2.2). Catalysed by myeloperoxidase: MPO (100662013).
